L-methionine biosynthesis via salvage pathway in Myroides pelagicus

Class: Amino-acid biosynthesis. Proteins placed by automatic annotation (unreviewed entries).

Other members. Genes: GJV77_02845 (A0A7K1GJE8)
